A KEGG organism pathway
Organism: Bacillus aquiflavi (Prokaryotes > Bacteria > Bacilli > Bacillus)
Genes are placed on KEGG's reference pathway by orthology. The organism may not use every step.
Only part of this genome's gene assignments is listed here.

## Reactions
* L-Selenocysteine => L-Alanine + Hydrogen selenide. L-Selenocysteine + Reduced acceptor <=> Hydrogen selenide + L-Alanine + Acceptor (R03599, EC 4.4.1.16). Catalysed by cysteine desulfurase / selenocysteine lyase: K6959_14050.
* L-Seryl-tRNA(Sec) + Selenophosphoric acid => L-Selenocysteinyl-tRNA(Sec). L-Seryl-tRNA(Sec) + Selenophosphoric acid <=> L-Selenocysteinyl-tRNA(Sec) + Orthophosphate (R08219, EC 2.9.1.1). Catalysed by L-seryl-tRNA(Ser) seleniumtransferase: selA (K6959_06980).
* L-Selenocysteine => L-Selenocystathionine. O-Phosphorylhomoserine + L-Selenocysteine <=> L-Selenocystathionine + Orthophosphate (R04944, EC 2.5.1.48). Catalysed by cystathionine gamma-synthase: K6959_18470.
* L-Selenocystathionine => Selenohomocysteine. L-Selenocystathionine + H2O <=> Selenohomocysteine + Ammonia + Pyruvate (R04941, EC 4.4.1.13). Catalysed by cysteine-S-conjugate beta-lyase: K6959_13715.
* Selenohomocysteine => L-Selenomethionine. Selenohomocysteine + 5-Methyltetrahydropteroyltri-L-glutamate <=> L-Selenomethionine + Tetrahydropteroyltri-L-glutamate (R09365, EC 2.1.1.13, 2.1.1.14). Catalysed by 5-methyltetrahydrofolate--homocysteine methyltransferase: metH (K6959_18460); 5-methyltetrahydropteroyltriglutamate--homocysteine methyltransferase: metE (K6959_13810); methionine synthase / methylenetetrahydrofolate reductase (NADH): K6959_18465.
* L-Selenomethionine => Methaneselenol. L-Selenomethionine + H2O <=> Methaneselenol + Ammonia + 2-Oxobutanoate (R04770, EC 4.4.1.11). Catalysed by methionine-gamma-lyase: megL (K6959_12965).
* L-Selenomethionine => Selenomethionyl-tRNA(Met). ATP + L-Selenomethionine + tRNA(Met) <=> AMP + Diphosphate + Selenomethionyl-tRNA(Met) (R04773, EC 6.1.1.10). Catalysed by methionyl-tRNA synthetase: metG (K6959_16955).
* L-Selenocysteine => L-Selenocystathionine. O-Succinyl-L-homoserine + L-Selenocysteine <=> L-Selenocystathionine + Succinate (R04946, EC 2.5.1.48). Catalysed by cystathionine gamma-synthase: K6959_18470.
* Selenite => Hydrogen selenide. Hydrogen selenide + 3 NADP+ + 3 H2O <=> Selenite + 3 NADPH + 5 H+ (R03596, EC 1.8.1.9). Catalysed by thioredoxin reductase (NADPH): trxB (K6959_14540).
* Methylselenic acid => Methaneselenol. 2 NADPH + 2 H+ + Methylselenic acid <=> 2 NADP+ + 2 H2O + Methaneselenol (R09372, EC 1.8.1.9). Catalysed by thioredoxin reductase (NADPH): trxB.

The pathway described above: Selenocompound metabolism - Bacillus aquiflavi
KEGG pathway baqu00450
Class: Metabolism > Metabolism of other amino acids
